Pyridoxal 5'-phosphate salvage in Mycolicibacterium rhodesiae

Class: Cofactor metabolism. Proteins placed by automatic annotation (unreviewed entries).

Sub-pathway: pyridoxal 5'-phosphate from pyridoxine 5'-phosphate
Step 1 of 1: pyridoxal 5'-phosphate synthase (EC 1.4.3.5). Genes: pdxH (BST42_10430, A0A1X0IYJ9)
  pyridoxine 5'-phosphate + O2 = pyridoxal 5'-phosphate + H2O2 [RHEA:15149]
  pyridoxamine 5'-phosphate + O2 + H2O = pyridoxal 5'-phosphate + H2O2 + NH4(+) [RHEA:15817]
